# Methane metabolism - Pseudomonas fitomaticsae
KEGG pathway pfit00680
Organism: Pseudomonas fitomaticsae (Prokaryotes > Bacteria > other Gammaproteobacteria > Pseudomonas)
Projected from a reference pathway through KEGG orthologs, so not all of it need apply to this organism.
Class: Metabolism > Energy metabolism

## Serine biosynthesis, glycerate-3P => serine (module M00020, complete in this genome)
1. 3-Phospho-D-glycerate => 3-Phosphonooxypyruvate. 3-Phospho-D-glycerate + NAD+ <=> 3-Phosphonooxypyruvate + NADH + H+ (R01513, EC 1.1.1.95). Catalysed by D-3-phosphoglycerate dehydrogenase / 2-oxoglutarate reductase: serA (KJY40_28880).
2. 3-Phosphonooxypyruvate => O-Phospho-L-serine. O-Phospho-L-serine + 2-Oxoglutarate <=> 3-Phosphonooxypyruvate + L-Glutamate (R04173, EC 2.6.1.52). Catalysed by phosphoserine aminotransferase: serC (KJY40_21040).
3. O-Phospho-L-serine => L-Serine. O-Phospho-L-serine + H2O <=> L-Serine + Orthophosphate (R00582, EC 3.1.3.3). Catalysed by phosphoserine phosphatase: serB (KJY40_03530); phosphoserine / homoserine phosphotransferase: thrH (KJY40_10150).

## Formaldehyde assimilation, serine pathway (module M00346, partly present)
1. Glycine => L-Serine. 5,10-Methylenetetrahydrofolate + Glycine + H2O <=> Tetrahydrofolate + L-Serine (R00945, EC 2.1.2.1). Catalysed by glycine hydroxymethyltransferase: KJY40_26130, KJY40_27925.
2. L-Serine => Hydroxypyruvate. Reaction R00588. No gene is listed for this step.
3. Hydroxypyruvate => D-Glycerate. D-Glycerate + NAD+ <=> Hydroxypyruvate + NADH + H+ (R01388, EC 1.1.1.29). Catalysed by glycerate dehydrogenase: KJY40_25220.
4. D-Glycerate => 2-Phospho-D-glycerate. D-Glycerate + ATP <=> 2-Phospho-D-glycerate + ADP (R08572, EC 2.7.1.165). Catalysed by glycerate 2-kinase: KJY40_09305.
5. 2-Phospho-D-glycerate <=> Phosphoenolpyruvate. 2-Phospho-D-glycerate <=> Phosphoenolpyruvate + H2O (R00658, EC 4.2.1.11). Catalysed by enolase 1/2/3: eno (KJY40_06785), eno (KJY40_22140).
6. Phosphoenolpyruvate => Oxaloacetate. Orthophosphate + Oxaloacetate <=> H2O + Phosphoenolpyruvate + CO2 (R00345, EC 4.1.1.31). Catalysed by phosphoenolpyruvate carboxylase: ppc (KJY40_06525).
7. Oxaloacetate => (S)-Malate. Reaction R00342. No gene is listed for this step.
8. (S)-Malate => L-Malyl-CoA. Reaction R01256. No gene is listed for this step.
9. L-Malyl-CoA => Glyoxylate. Reaction R00473. No gene is listed for this step.
10. Glyoxylate => Glycine. Reaction R00588. No gene is listed for this step.

## Formaldehyde assimilation, xylulose monophosphate pathway (module M00344, partly present)
1. Formaldehyde => Glycerone. Reaction R01440. No gene is listed for this step.
2. Glycerone => Glycerone phosphate. Reaction R01011. No gene is listed for this step.
3. Glycerone phosphate <=> D-Fructose 1,6-bisphosphate. D-Fructose 1,6-bisphosphate <=> Glycerone phosphate + D-Glyceraldehyde 3-phosphate (R01068, EC 4.1.2.13). Catalysed by fructose-bisphosphate aldolase, class II: fba (KJY40_28250).
4. D-Fructose 1,6-bisphosphate => D-Fructose 6-phosphate. D-Fructose 1,6-bisphosphate + H2O <=> D-Fructose 6-phosphate + Orthophosphate (R00762, EC 3.1.3.11). Catalysed by fructose-1,6-bisphosphatase I: KJY40_02730.

## Further reactions
Acetyl phosphate <=> Acetyl-CoA. Acetyl-CoA + Orthophosphate <=> CoA + Acetyl phosphate (R00230, EC 2.3.1.8). Catalysed by phosphate acetyltransferase: pta (KJY40_05550).
Acetate <=> Acetyl-CoA. ATP + Acetate + CoA <=> AMP + Diphosphate + Acetyl-CoA (R00235, EC 6.2.1.1). Catalysed by acetyl-CoA synthetase: KJY40_15635, acs (KJY40_23075), acs (KJY40_25795).
L-Serine => 5,10-Methylenetetrahydromethanopterin. L-Serine + 5,6,7,8-Tetrahydromethanopterin <=> 5,10-Methylenetetrahydromethanopterin + Glycine + H2O (R09099, EC 2.1.2.1). Catalysed by glycine hydroxymethyltransferase: KJY40_26130, KJY40_27925.
2-Phospho-D-glycerate <=> 3-Phospho-D-glycerate (R01518, EC 5.4.2.12). Catalysed by 2,3-bisphosphoglycerate-independent phosphoglycerate mutase: gpmI (KJY40_02640), gpmI (KJY40_22125).
Formate => CO2. Formate + NAD+ <=> H+ + CO2 + NADH (R00519, EC 1.17.1.9). Catalysed by formate dehydrogenase major subunit: fdnG (KJY40_15190); formate dehydrogenase iron-sulfur subunit: fdxH (KJY40_15195); formate dehydrogenase subunit gamma: KJY40_15200.
Pyruvate => Phosphoenolpyruvate. ATP + Pyruvate + H2O <=> AMP + Phosphoenolpyruvate + Orthophosphate (R00199, EC 2.7.9.2). Catalysed by pyruvate, water dikinase: ppsA (KJY40_10210).
Methylamine => Formaldehyde. Methylamine + H2O + 2 Amicyanin <=> Formaldehyde + Ammonia + 2 Reduced amicyanin + 2 H+ (R00606, EC 1.4.9.1). Catalysed by quinohemoprotein amine dehydrogenase: peaA (KJY40_20070).
Formaldehyde => Formate. Formaldehyde + NAD+ + H2O <=> Formate + NADH + H+ (R00604, EC 1.2.1.46). Catalysed by glutathione-independent formaldehyde dehydrogenase: fdhA (KJY40_27895).
S-(Hydroxymethyl)glutathione => S-Formylglutathione. S-(Hydroxymethyl)glutathione + NAD+ <=> S-Formylglutathione + NADH + H+ (R06983, EC 1.1.1.284). Catalysed by S-(hydroxymethyl)glutathione dehydrogenase / alcohol dehydrogenase: KJY40_06805.
S-Formylglutathione => Formate. S-Formylglutathione + H2O <=> Formate + Glutathione (R00527, EC 3.1.2.12). Catalysed by S-formylglutathione hydrolase: fghA (KJY40_06810).
5,6,7,8-Tetrahydromethanopterin + Formaldehyde => 5,10-Methylenetetrahydromethanopterin. 5,6,7,8-Tetrahydromethanopterin + Formaldehyde <=> 5,10-Methylenetetrahydromethanopterin + H2O (R08058, EC 4.2.1.147). Catalysed by 5,6,7,8-tetrahydromethanopterin hydro-lyase: fae (KJY40_17215).

## Modules complete in this genome
Serine biosynthesis, glycerate-3P => serine (M00020)
